# RNA processing > pre-mRNA splicing > U2-type-intron-specific major spliceosome > U1 small nuclear ribonucleoprotein particle (snRNP) > accessory protein activities > pre-mRNA-processing protein (PRP40C)

Organism: Fragaria vesca
Source: MapMan bin assignment (PLAZA 5.0)

Genes assigned to this bin (1):
- FvH4_4g36700

Identifier: 16.2.1.1.5.5
Parent bin: RNA processing > pre-mRNA splicing > U2-type-intron-specific major spliceosome > U1 small nuclear ribonucleoprotein particle (snRNP) > accessory protein activities
